A KEGG organism pathway
Organism: Agelaius tricolor (tricolored blackbird) (Eukaryotes > Animals > Birds > Passeriformes)
Projected from a reference pathway through KEGG orthologs, so not all of it need apply to this organism.
Only part of this genome's gene assignments is listed here.

[Reaction sequence 1]
1. L-Tryptophan => L-Formylkynurenine. L-Tryptophan + Oxygen <=> L-Formylkynurenine (R00678, EC 1.13.11.11, 1.13.11.52). Catalysed by tryptophan 2,3-dioxygenase: TDO2 (139592292); indoleamine 2,3-dioxygenase: 139603813.
2. L-Formylkynurenine => L-Kynurenine. L-Formylkynurenine + H2O <=> Formate + L-Kynurenine (R01959, EC 3.5.1.9). Catalysed by arylformamidase: AFMID (139601969).
3. L-Kynurenine => 3-Hydroxy-L-kynurenine. L-Kynurenine + Oxygen + NADPH + H+ <=> 3-Hydroxy-L-kynurenine + NADP+ + H2O (R01960, EC 1.14.13.9). Catalysed by kynurenine 3-monooxygenase: KMO (139593452).
4. 3-Hydroxy-L-kynurenine => 3-Hydroxyanthranilate. 3-Hydroxy-L-kynurenine + H2O <=> 3-Hydroxyanthranilate + L-Alanine (R02668, EC 3.7.1.3). Catalysed by kynureninase: KYNU (139593925).
5. 3-Hydroxyanthranilate => 2-Amino-3-carboxymuconate semialdehyde. 3-Hydroxyanthranilate + Oxygen <=> 2-Amino-3-carboxymuconate semialdehyde (R02665, EC 1.13.11.6). Catalysed by 3-hydroxyanthranilate 3,4-dioxygenase: HAAO (139590089).
6. 2-Amino-3-carboxymuconate semialdehyde => 2-Aminomuconate semialdehyde. 2-Amino-3-carboxymuconate semialdehyde <=> 2-Aminomuconate semialdehyde + CO2 (R04323, EC 4.1.1.45). Catalysed by aminocarboxymuconate-semialdehyde decarboxylase: ACMSD (139593908).
7. 2-Aminomuconate semialdehyde => 2-Aminomuconate. 2-Aminomuconate semialdehyde + NAD+ + H2O <=> 2-Aminomuconate + H+ + NADH (R03889, EC 1.2.1.32). Catalysed by aminomuconate-semialdehyde dehydrogenase: ALDH8A1 (139594302).

[Reaction sequence 2]
1. L-Tryptophan => 5-Hydroxy-L-tryptophan. Tetrahydrobiopterin + L-Tryptophan + Oxygen <=> 5-Hydroxy-L-tryptophan + Dihydrobiopterin + H2O (R01814, EC 1.14.16.4). Catalysed by tryptophan 5-monooxygenase: TPH2 (139588274), TPH1 (139590330).
2. 5-Hydroxy-L-tryptophan => Serotonin. 5-Hydroxy-L-tryptophan <=> Serotonin + CO2 (R02701, EC 4.1.1.28). Catalysed by aromatic-L-amino-acid/L-tryptophan decarboxylase: DDC (139603836).
3. Serotonin => N-Acetylserotonin. Acetyl-CoA + Serotonin <=> CoA + N-Acetylserotonin (R02911, EC 2.3.1.87). Catalysed by arylalkylamine N-acetyltransferase: AANAT (139602629).
4. N-Acetylserotonin => Melatonin. S-Adenosyl-L-methionine + N-Acetylserotonin <=> S-Adenosyl-L-homocysteine + Melatonin (R03130, EC 2.1.1.4). Catalysed by acetylserotonin O-methyltransferase: ASMT (139604145).

[Further reactions]
L-Tryptophan => Tryptamine. L-Tryptophan <=> Tryptamine + CO2 (R00685, EC 4.1.1.105, 4.1.1.28). Catalysed by aromatic-L-amino-acid/L-tryptophan decarboxylase: DDC.
3-Hydroxyanthranilate => Cinnavalininate. 2 3-Hydroxyanthranilate + 4 Oxygen <=> Cinnavalininate + 2 Superoxide + 2 Hydrogen peroxide + 2 H+ (R02670, EC 1.11.1.6). Catalysed by catalase: CAT (139590589).
Indole-3-acetaldehyde => Indole-3-acetate. Indole-3-acetaldehyde + NAD+ + H2O <=> Indole-3-acetate + NADH + H+ (R02678, EC 1.2.1.3). Catalysed by aldehyde dehydrogenase (NAD+): ALDH16A1 (139586750), ALDH2 (139598589), 139599889, 139599890; aldehyde dehydrogenase family 9 member A1: ALDH9A1 (139594130); aldehyde dehydrogenase family 7 member A1: ALDH7A1 (139588751).
L-Tryptophan => Indolepyruvate. L-Tryptophan + H2O + Oxygen <=> Indolepyruvate + Ammonia + Hydrogen peroxide (R00677, EC 1.4.3.2). Catalysed by L-amino-acid oxidase: IL4I1 (139586618).
L-Formylkynurenine => Formylanthranilate. L-Formylkynurenine + H2O <=> Formylanthranilate + L-Alanine (R03936, EC 3.7.1.3). Catalysed by kynureninase: KYNU.
Formylanthranilate => Anthranilate. Formylanthranilate + H2O <=> Formate + Anthranilate (R00988, EC 3.5.1.9). Catalysed by arylformamidase: AFMID.
L-Kynurenine => Anthranilate. L-Kynurenine + H2O <=> Anthranilate + L-Alanine (R00987, EC 3.7.1.3). Catalysed by kynureninase: KYNU.
L-Kynurenine => 4-(2-Aminophenyl)-2,4-dioxobutanoate. L-Kynurenine + 2-Oxoglutarate <=> 4-(2-Aminophenyl)-2,4-dioxobutanoate + L-Glutamate (R01956, EC 2.6.1.7). Catalysed by kynurenine---oxoglutarate transaminase / cysteine-S-conjugate beta-lyase / glutamine---phenylpyruvate transaminase: KYAT3 (139594354), KYAT1 (139603432); kynurenine/2-aminoadipate aminotransferase: AADAT (139592344).
3-Hydroxy-L-kynurenine => 4-(2-Amino-3-hydroxyphenyl)-2,4-dioxobutanoate. 3-Hydroxy-L-kynurenine + 2-Oxoglutarate <=> 4-(2-Amino-3-hydroxyphenyl)-2,4-dioxobutanoate + L-Glutamate (R04171, EC 2.6.1.7). Catalysed by kynurenine---oxoglutarate transaminase / cysteine-S-conjugate beta-lyase / glutamine---phenylpyruvate transaminase: KYAT3, KYAT1; kynurenine/2-aminoadipate aminotransferase: AADAT.
3-Hydroxykynurenamine => 4,8-Dihydroxyquinoline. 3-Hydroxykynurenamine + Oxygen <=> 4,8-Dihydroxyquinoline + Ammonia + Hydrogen peroxide (R04907, EC 1.4.3.4). Catalysed by monoamine oxidase: MAOB (139591565), 139591566.
2-Oxoadipate => Glutaryl-CoA. 2-Oxoadipate + CoA + NAD+ <=> Glutaryl-CoA + CO2 + NADH + H+ (R01933, EC 1.2.1.-). Catalysed by dihydrolipoyl dehydrogenase: DLD (139588477); 2-oxoglutarate dehydrogenase E2 component (dihydrolipoamide succinyltransferase): DLST (139589921); 2-oxoadipate dehydrogenase E1 component: DHTKD1 (139588562).
Glutaryl-CoA => Crotonoyl-CoA. Glutaryl-CoA + Electron-transferring flavoprotein <=> Crotonoyl-CoA + Reduced electron-transferring flavoprotein + CO2 (R02488, EC 1.3.8.6). Catalysed by glutaryl-CoA dehydrogenase: GCDH (139585908).
Crotonoyl-CoA => (S)-3-Hydroxybutanoyl-CoA. (S)-3-Hydroxybutanoyl-CoA <=> Crotonoyl-CoA + H2O (R03026, EC 4.2.1.17). Catalysed by enoyl-CoA hydratase: ECHS1 (139595426); enoyl-CoA hydratase / 3-hydroxyacyl-CoA dehydrogenase / 3,2-trans-enoyl-CoA isomerase: EHHADH (139594834); enoyl-CoA hydratase / long-chain 3-hydroxyacyl-CoA dehydrogenase: HADHA (139584866).
(S)-3-Hydroxybutanoyl-CoA => Acetoacetyl-CoA. (S)-3-Hydroxybutanoyl-CoA + NAD+ <=> Acetoacetyl-CoA + NADH + H+ (R01975, EC 1.1.1.35). Catalysed by 3-hydroxyacyl-CoA dehydrogenase: HADH (139592227); enoyl-CoA hydratase / 3-hydroxyacyl-CoA dehydrogenase / 3,2-trans-enoyl-CoA isomerase: EHHADH.
Acetoacetyl-CoA => Acetyl-CoA. 2 Acetyl-CoA <=> CoA + Acetoacetyl-CoA (R00238, EC 2.3.1.9). Catalysed by acetyl-CoA C-acetyltransferase: ACAT1 (139593328), ACAT2 (139594206).
5-Hydroxy-L-tryptophan => 5-Hydroxy-N-formylkynurenine. 5-Hydroxy-L-tryptophan + Oxygen <=> 5-Hydroxy-N-formylkynurenine (R02702, EC 1.13.11.52). Catalysed by indoleamine 2,3-dioxygenase: 139603813.
5-Hydroxy-N-formylkynurenine => 5-Hydroxykynurenine. 5-Hydroxy-N-formylkynurenine + H2O <=> 5-Hydroxykynurenine + Formate (R04911, EC 3.5.1.9). Catalysed by arylformamidase: AFMID.
5-Hydroxykynurenine => 5-Hydroxykynurenamine. 5-Hydroxykynurenamine + CO2 <=> 5-Hydroxykynurenine (R04909, EC 4.1.1.28). Catalysed by aromatic-L-amino-acid/L-tryptophan decarboxylase: DDC.
5-Hydroxykynurenamine => 4,6-Dihydroxyquinoline. 5-Hydroxykynurenamine + H2O + Oxygen <=> 4,6-Dihydroxyquinoline + Ammonia + Hydrogen peroxide + H2O (R04908, EC 1.4.3.4). Catalysed by monoamine oxidase: MAOB, 139591566.
Serotonin => 5-Hydroxyindoleacetaldehyde. Serotonin + H2O + Oxygen <=> 5-Hydroxyindoleacetaldehyde + Ammonia + Hydrogen peroxide (R02908, EC 1.4.3.4). Catalysed by monoamine oxidase: MAOB, 139591566.
5-Hydroxyindoleacetaldehyde => 5-Hydroxyindoleacetate. 5-Hydroxyindoleacetaldehyde + NAD+ + H2O <=> 5-Hydroxyindoleacetate + H+ + NADH (R04903, EC 1.2.1.3). Catalysed by aldehyde dehydrogenase (NAD+): ALDH16A1, ALDH2, 139599889, 139599890; aldehyde dehydrogenase family 9 member A1: ALDH9A1; aldehyde dehydrogenase family 7 member A1: ALDH7A1.
5-Hydroxyindoleacetate => 5-Methoxyindoleacetate. S-Adenosyl-L-methionine + 5-Hydroxyindoleacetate <=> S-Adenosyl-L-homocysteine + 5-Methoxyindoleacetate (R04905, EC 2.1.1.4). Catalysed by acetylserotonin O-methyltransferase: ASMT.
5-Hydroxyindoleacetaldehyde => 5-Hydroxyindoleacetate. 5-Hydroxyindoleacetaldehyde + Oxygen + H2O <=> 5-Hydroxyindoleacetate + Hydrogen peroxide (R04904, EC 1.2.3.1). Catalysed by aldehyde oxidase: AOX1 (139593571).
Serotonin => Formyl-5-hydroxykynurenamine. Serotonin + Oxygen <=> Formyl-5-hydroxykynurenamine (R02909, EC 1.13.11.52). Catalysed by indoleamine 2,3-dioxygenase: 139603813.
Melatonin => Formyl-N-acetyl-5-methoxykynurenamine. Melatonin + Oxygen <=> Formyl-N-acetyl-5-methoxykynurenamine (R03628, EC 1.13.11.52). Catalysed by indoleamine 2,3-dioxygenase: 139603813.
Melatonin => 6-Hydroxymelatonin. Melatonin + [Reduced NADPH---hemoprotein reductase] + Oxygen <=> 6-Hydroxymelatonin + [Oxidized NADPH---hemoprotein reductase] + H2O (R03629, EC 1.14.14.1). Catalysed by cytochrome P450 family 1 subfamily B1: CYP1B1 (139591286).
Tryptamine => Indole-3-acetaldehyde. Tryptamine + H2O + Oxygen <=> Indole-3-acetaldehyde + Ammonia + Hydrogen peroxide (R02173, EC 1.4.3.22, 1.4.3.4). Catalysed by monoamine oxidase: MAOB, 139591566; diamine oxidase: AOC1 (139605043).

The pathway described above: Tryptophan metabolism - Agelaius tricolor (tricolored blackbird)
KEGG pathway atrc00380
Class: Metabolism > Amino acid metabolism

[Modules complete in this genome]
Melatonin biosynthesis, animals, tryptophan => serotonin => melatonin (M00037)
Tryptophan metabolism, tryptophan => kynurenine => 2-aminomuconate (M00038)
NAD biosynthesis, tryptophan => quinolinate => NAD (M00912)
